A KEGG organism pathway
Organism: Sanguibacter biliveldensis (Prokaryotes > Bacteria > Actinomycetota > Sanguibacter)
Projected from a reference pathway through KEGG orthologs, so not all of it need apply to this organism.
Only part of this genome's gene assignments is listed here.

## Genes
  prcA (SANBI_002042): (GenBank) proteasome subunit alpha [K03432; EC 3.4.25.1]
  prcB (SANBI_002043): (GenBank) proteasome subunit beta [K03433; EC 3.4.25.1]
  arc (SANBI_002046): proteasome-associated ATPase [K13527]

This pathway is Proteasome - Sanguibacter biliveldensis.
KEGG pathway sbil03050
Class: Genetic Information Processing > Folding, sorting and degradation

The proteasome is a protein-destroying apparatus involved in many essential cellular functions, such as regulation of cell cycle, cell differentiation, signal transduction pathways, antigen processing for appropriate immune responses, stress signaling, inflammatory responses, and apoptosis. It is capable of degrading a variety of cellular proteins in a rapid and timely fashion and most substrate proteins are modified by ubiquitin before their degradation by the proteasome. The proteasome is a large protein complex consisting of a proteolytic core called the 20S particle and ancillary factors that regulate its activity in various ways. The most common form is the 26S proteasome containing one 20S core particle and two 19S regulatory particles that enable the proteasome to degrade ubiquitinated proteins by an ATP-dependent mechanism. Another form is the immunoproteasome containing two 11S regulatory particles, PA28 alpha and PA28 beta, which are induced by interferon gamma under the conditions of intensified immune response. Other regulatory particles include PA28 gamma and PA200. Although PA28 gamma also belongs to a family of activators of the 20S proteasome, it is localized within the nucleus and forms a homoheptamer. PA28 gamma has been implicated in the regulation of cell cycle progression and apoptosis. PA200 has been identified as a large nuclear protein that stimulates proteasomal hydrolysis of peptides.
